MapMan bin: RNA biosynthesis > RNA polymerase II-dependent transcription > transcription co-activation > MEDIATOR complex > middle module > component MED7
Species: Lotus japonicus
Database: MapMan bin assignment (PLAZA 5.0)
Identifier: 15.3.4.4.2.2
Parent bin: RNA biosynthesis > RNA polymerase II-dependent transcription > transcription co-activation > MEDIATOR complex > middle module

Genes assigned to this bin (1):
- LjContig00564g0000037
